Anaplerotic Reactions in Bacillus farraginis DSM 16013
Subsystem of EMBL GEMs Bacillus farraginis DSM 16013, a genome-scale metabolic model of Bacillus farraginis DSM 16013. It holds 5 reactions and 7 genes.
The model file names no subsystems; reactions are grouped by the subsystem or pathway that their identifiers have in BiGG, VMH, KEGG or MetaCyc, so a group may be only a fragment of its pathway.

- Isocitrate -> Glyoxylate + Succinate in the cytosol. Isocitrate lyase (EC 4.1.3.1), encoded by WP_058004492.1.
- Acetyl-CoA + Glyoxylate + H2O -> Coenzyme A + H+ + L-Malate in the cytosol. Malate synthase (EC 2.3.3.9), encoded by WP_058004491.1 or WP_058004608.1.
- L-Malate + Nicotinamide adenine dinucleotide phosphate -> CO2 + Nicotinamide adenine dinucleotide phosphate - reduced + Pyruvate in the cytosol. Malic enzyme (NADP) (EC 1.1.1.40), encoded by WP_058006014.1.
- H2O + Diphosphate -> H+ + 2 Phosphate in the cytosol. Inorganic diphosphatase (EC 3.6.1.1), encoded by WP_058005478.1 or WP_058006020.1.
- ATP + Oxaloacetate -> ADP + CO2 + Phosphoenolpyruvate in the cytosol. Phosphoenolpyruvate carboxykinase (EC 4.1.1.49), encoded by WP_058005630.1.

Genes: WP_058004492.1, WP_058004491.1, WP_058004608.1, WP_058006014.1, WP_058005478.1, WP_058006020.1, WP_058005630.1